L-methionine biosynthesis via de novo pathway in Zobellella endophytica

Class: Amino-acid biosynthesis. Proteins placed by automatic annotation (unreviewed entries).

Sub-pathway: L-homoserine from L-aspartate
Step 1 of 3: aspartate kinase (EC 2.7.2.4). Genes: C7H85_01660 (A0A2P7RD82)
  L-aspartate + ATP = 4-phospho-L-aspartate + ADP [RHEA:23776]
Step 1 of 3: aspartate kinase (EC 2.7.2.4); homoserine dehydrogenase (EC 1.1.1.3). Genes: C7H85_13590 (A0A2P7R2B7), C7H85_05415 (A0A2P7R781)
  L-aspartate + ATP = 4-phospho-L-aspartate + ADP [RHEA:23776]
  L-homoserine + NAD(+) = L-aspartate 4-semialdehyde + NADH + H(+) [RHEA:15757]
  L-homoserine + NADP(+) = L-aspartate 4-semialdehyde + NADPH + H(+) [RHEA:15761]
Step 2 of 3: aspartate-semialdehyde dehydrogenase (EC 1.2.1.11). Genes: asd (C7H85_06670, A0A2P7R970)
  L-aspartate 4-semialdehyde + phosphate + NADP(+) = 4-phospho-L-aspartate + NADPH + H(+) [RHEA:24284]

Sub-pathway: L-methionine from L-homocysteine (MetH route)
Step 1 of 1: methionine synthase (EC 2.1.1.13). Genes: C7H85_09130 (A0A2P7R978)
  (6S)-5-methyl-5,6,7,8-tetrahydrofolate + L-homocysteine = (6S)-5,6,7,8-tetrahydrofolate + L-methionine [RHEA:11172]

Sub-pathway: O-succinyl-L-homoserine from L-homoserine
Step 1 of 1: homoserine O-succinyltransferase (EC 2.3.1.46). Genes: metAS (C7H85_09140, A0A2P7R979)
  L-homoserine + succinyl-CoA = O-succinyl-L-homoserine + CoA [RHEA:22008]
